Proteasomal Pup-dependent pathway in Actinomyces gaoshouyii

Class: Protein degradation. Proteins placed by automatic annotation (unreviewed entries).

Other members. Genes: pup (GCM10011612_10520, A0A8H9LFZ2)
